Pathway: Terpenoid backbone biosynthesis - Gilvimarinus sp. DA14
KEGG pathway gil00900
Organism: Gilvimarinus sp. DA14 (Prokaryotes > Bacteria > other Gammaproteobacteria > Gilvimarinus)
Projected from a reference pathway through KEGG orthologs, so not all of it need apply to this organism.
Only part of this genome's gene assignments is listed here.
Class: Metabolism > Metabolism of terpenoids and polyketides

Terpenoids, also known as isoprenoids, are a large class of natural products consisting of isoprene (C5) units. There are two biosynthetic pathways, the mevalonate pathway and the non-mevalonate pathway or the MEP/DOXP pathway, for the terpenoid building blocks: isopentenyl diphosphate (IPP) and dimethylallyl diphosphate (DMAPP). The action of prenyltransferases then generates higher-order building blocks: geranyl diphosphate (GPP), farsenyl diphosphate (FPP), and geranylgeranyl diphosphate (GGPP), which are the precursors of monoterpenoids (C10), sesquiterpenoids (C15), and diterpenoids (C20), respectively. Condensation of these building blocks gives rise to the precursors of sterols (C30) and carotenoids (C40). The MEP/DOXP pathway is absent in higher animals and fungi, but in green plants the MEP/DOXP and mevalonate pathways co-exist in separate cellular compartments. The MEP/DOXP pathway, operating in the plastids, is responsible for the formation of essential oil monoterpenes and linalyl acetate, some sesquiterpenes, diterpenes, and carotenoids and phytol. The mevalonate pathway, operating in the cytosol, gives rise to triterpenes, sterols, and most sesquiterpenes.

C5 isoprenoid biosynthesis, non-mevalonate pathway (module M00096, partly present)
(1) D-Glyceraldehyde 3-phosphate + Pyruvate <=> 1-Deoxy-D-xylulose 5-phosphate. Pyruvate + D-Glyceraldehyde 3-phosphate <=> 1-Deoxy-D-xylulose 5-phosphate + CO2 (R05636, EC 2.2.1.7). Catalysed by 1-deoxy-D-xylulose-5-phosphate synthase: dxs (NHM04_12795).
(2) 1-Deoxy-D-xylulose 5-phosphate => 2-C-Methyl-D-erythritol 4-phosphate. 2-C-Methyl-D-erythritol 4-phosphate + NADP+ <=> 1-Deoxy-D-xylulose 5-phosphate + NADPH + H+ (R05688, EC 1.1.1.267). Catalysed by 1-deoxy-D-xylulose-5-phosphate reductoisomerase: ispC (NHM04_01530).
(3) 2-C-Methyl-D-erythritol 4-phosphate => 4-(Cytidine 5'-diphospho)-2-C-methyl-D-erythritol. 2-C-Methyl-D-erythritol 4-phosphate + CTP <=> 4-(Cytidine 5'-diphospho)-2-C-methyl-D-erythritol + Diphosphate (R05633, EC 2.7.7.60). Catalysed by 2-C-methyl-D-erythritol 4-phosphate cytidylyltransferase: ispD (NHM04_16930).
(4) 4-(Cytidine 5'-diphospho)-2-C-methyl-D-erythritol => 2-Phospho-4-(cytidine 5'-diphospho)-2-C-methyl-D-erythritol. 4-(Cytidine 5'-diphospho)-2-C-methyl-D-erythritol + ATP <=> 2-Phospho-4-(cytidine 5'-diphospho)-2-C-methyl-D-erythritol + ADP (R05634, EC 2.7.1.148). Catalysed by 4-diphosphocytidyl-2-C-methyl-D-erythritol kinase: ispE (NHM04_05845).
(5) 2-Phospho-4-(cytidine 5'-diphospho)-2-C-methyl-D-erythritol => 2-C-Methyl-D-erythritol 2,4-cyclodiphosphate. 2-Phospho-4-(cytidine 5'-diphospho)-2-C-methyl-D-erythritol <=> 2-C-Methyl-D-erythritol 2,4-cyclodiphosphate + CMP (R05637, EC 4.6.1.12). Catalysed by 2-C-methyl-D-erythritol 2,4-cyclodiphosphate synthase: ispF (NHM04_16935).
(6) 2-C-Methyl-D-erythritol 2,4-cyclodiphosphate => 1-Hydroxy-2-methyl-2-butenyl 4-diphosphate. 2-C-Methyl-D-erythritol 2,4-cyclodiphosphate + 2 Reduced ferredoxin <=> 1-Hydroxy-2-methyl-2-butenyl 4-diphosphate + H2O + 2 Oxidized ferredoxin (R08689, EC 1.17.7.1). Catalysed by (E)-4-hydroxy-3-methylbut-2-enyl-diphosphate synthase: ispG (NHM04_03410). Alternatively: 1-Hydroxy-2-methyl-2-butenyl 4-diphosphate + H2O + Oxidized flavodoxin <=> 2-C-Methyl-D-erythritol 2,4-cyclodiphosphate + Reduced flavodoxin (R10859, EC 1.17.7.3). Catalysed by (E)-4-hydroxy-3-methylbut-2-enyl-diphosphate synthase: ispG.
(7) 1-Hydroxy-2-methyl-2-butenyl 4-diphosphate => Isopentenyl diphosphate. 1-Hydroxy-2-methyl-2-butenyl 4-diphosphate + 2 Reduced ferredoxin + 2 H+ <=> Isopentenyl diphosphate + 2 Oxidized ferredoxin + H2O (R05884, EC 1.17.7.4). Catalysed by 4-hydroxy-3-methylbut-2-en-1-yl diphosphate reductase: ispH (NHM04_08205).
(8) Isopentenyl diphosphate <=> Dimethylallyl diphosphate. Reaction R01123.

C10-C20 isoprenoid biosynthesis, bacteria (module M00364, partly present)
(1) Dimethylallyl diphosphate + Isopentenyl diphosphate => Geranyl diphosphate. Dimethylallyl diphosphate + Isopentenyl diphosphate <=> Diphosphate + Geranyl diphosphate (R01658, EC 2.5.1.1). Catalysed by farnesyl diphosphate synthase: NHM04_12800.
(2) Geranyl diphosphate + Isopentenyl diphosphate => trans,trans-Farnesyl diphosphate. Geranyl diphosphate + Isopentenyl diphosphate <=> Diphosphate + trans,trans-Farnesyl diphosphate (R02003, EC 2.5.1.10). Catalysed by farnesyl diphosphate synthase: NHM04_12800.
(3) trans,trans-Farnesyl diphosphate + Isopentenyl diphosphate => Geranylgeranyl diphosphate. Reaction R02061.

Further reactions
- Acetyl-CoA <=> Acetoacetyl-CoA. 2 Acetyl-CoA <=> CoA + Acetoacetyl-CoA (R00238, EC 2.3.1.9). Catalysed by acetyl-CoA C-acetyltransferase: NHM04_08035.
- 1-Hydroxy-2-methyl-2-butenyl 4-diphosphate => Dimethylallyl diphosphate. Dimethylallyl diphosphate + 2 Oxidized ferredoxin + H2O <=> 1-Hydroxy-2-methyl-2-butenyl 4-diphosphate + 2 Reduced ferredoxin + 2 H+ (R08210, EC 1.17.7.4). Catalysed by 4-hydroxy-3-methylbut-2-en-1-yl diphosphate reductase: ispH.
- trans,trans-Farnesyl diphosphate => di-trans,poly-cis-Undecaprenyl diphosphate. trans,trans-Farnesyl diphosphate + 8 Isopentenyl diphosphate <=> di-trans,poly-cis-Undecaprenyl diphosphate + 8 Diphosphate (R06447, EC 2.5.1.31). Catalysed by undecaprenyl diphosphate synthase: uppS (NHM04_01520).
